S-adenosyl-L-methionine biosynthesis in Aureobasidium pullulans EXF-150

Class: Amino-acid biosynthesis. Proteins placed by automatic annotation (unreviewed entries).

Sub-pathway: S-adenosyl-L-methionine from L-methionine
Step 1 of 1: methionine adenosyltransferase (EC 2.5.1.6). Genes: M438DRAFT_346824 (A0A074XMH5)
  L-methionine + ATP + H2O = S-adenosyl-L-methionine + phosphate + diphosphate [RHEA:21080]
